Ribosome 30S subunit in Allomuricauda ruestringensis DSM 13258

Genome GCF_000224085.1 (Bacteroidota); 21 of 21 orthologous groups present.

- RpsA, Ribosomal protein S1 (COG0539): MURRU_RS11975 (WP_041801974.1, 611 aa)
- RpsB, Ribosomal protein S2 (COG0052): MURRU_RS08940 (WP_014033139.1, 366 aa)
- RpsC, Ribosomal protein S3 (COG0092): MURRU_RS03315 (WP_014032006.1, 236 aa)
- RpsD, Ribosomal protein S4 or related protein (COG0522): MURRU_RS03225 (WP_014031988.1, 201 aa)
- RpsE, Ribosomal protein S5 (COG0098): MURRU_RS03260 (WP_014031995.1, 174 aa)
- RpsF, Ribosomal protein S6 (COG0360): MURRU_RS00130 (WP_014031369.1, 112 aa)
- RpsG, Ribosomal protein S7 (COG0049): MURRU_RS03360 (WP_014032015.1, 158 aa)
- RpsH, Ribosomal protein S8 (COG0096): MURRU_RS03275 (WP_014031998.1, 132 aa)
- RpsI, Ribosomal protein S9 (COG0103): MURRU_RS08945 (WP_014033140.1, 128 aa)
- RpsJ, Ribosomal protein S10 (COG0051): MURRU_RS03350 (WP_014032013.1, 101 aa)
- RpsK, Ribosomal protein S11 (COG0100): MURRU_RS03230 (WP_014031989.1, 130 aa)
- RpsL, Ribosomal protein S12 (COG0048): MURRU_RS03365 (WP_014032016.1, 124 aa)
- RpsM, Ribosomal protein S13 (COG0099): MURRU_RS03235 (WP_014031990.1, 124 aa)
- RpsN, Ribosomal protein S14 (COG0199): MURRU_RS03280 (WP_014031999.1, 89 aa)
- RpsO, Ribosomal protein S15P/S13E (COG0184): MURRU_RS10060 (WP_014033358.1, 89 aa)
- RpsP, Ribosomal protein S16 (COG0228): MURRU_RS08425 (WP_014033037.1, 193 aa)
- RpsQ, Ribosomal protein S17 (COG0186): MURRU_RS03300 (WP_014032003.1, 85 aa)
- RpsR, Ribosomal protein S18 (COG0238): MURRU_RS00125 (WP_014031368.1, 98 aa)
- RpsS, Ribosomal protein S19 (COG0185): MURRU_RS03325 (WP_014032008.1, 92 aa)
- RpsT, Ribosomal protein S20 (COG0268): MURRU_RS02390 (WP_014031823.1, 83 aa)
- RpsU, Ribosomal protein S21 (COG0828): MURRU_RS10630 (WP_014033474.1, 64 aa)
